Organism: Alkalihalophilus marmarensis DSM 21297. Proteins placed by automatic annotation (unreviewed entries).

Sub-pathway: UMP from uracil
Step 1 of 1: uracil phosphoribosyltransferase (EC 2.4.2.9). Genes: upp (A33I_19120, U6SMS6)
  UMP + diphosphate = 5-phospho-alpha-D-ribose 1-diphosphate + uracil [RHEA:13017]

Sub-pathway: UMP from uridine
Step 1 of 1: uridine/cytidine kinase (EC 2.7.1.48). Genes: udk (A33I_03590, U6STL7)
  uridine + ATP = UMP + ADP + H(+) [RHEA:16825]
  cytidine + ATP = CMP + ADP + H(+) [RHEA:24674]

Pathway: UMP biosynthesis via salvage pathway (pyrimidine metabolism) in Alkalihalophilus marmarensis DSM 21297.
